A KEGG organism pathway
Organism: Nocardiopsis changdeensis (Prokaryotes > Bacteria > Actinomycetota > Nocardiopsis)
Projected from a reference pathway through KEGG orthologs, so not all of it need apply to this organism.
Only part of this genome's gene assignments is listed here.

## Genes
KGD84_27575: RNA degradosome polyphosphate kinase [K00937; EC 2.7.4.1]
KGD84_06790: polyribonucleotide nucleotidyltransferase [K00962; EC 2.7.7.8]
eno (KGD84_27400): phosphopyruvate hydratase [K01689; EC 4.2.1.11]
rho (KGD84_25865): transcription termination factor Rho [K03628]
KGD84_08505: ATP-dependent DNA helicase RecQ [K03654; EC 5.6.2.4]
dnaK (KGD84_01760): molecular chaperone DnaK [K04043]
dnaK (KGD84_19505): molecular chaperone DnaK [K04043]
groL (KGD84_03540): chaperonin GroEL [K04077; EC 5.6.1.7]
groL (KGD84_04440): chaperonin GroEL [K04077; EC 5.6.1.7]

This pathway is RNA degradation - Nocardiopsis changdeensis.
KEGG pathway ncg03018
Class: Genetic Information Processing > Folding, sorting and degradation
